L-homocysteine biosynthesis

Organism: Dokdonia sp. MED134
Source: GCF_000152925Cyc (gene list; steps from MetaCyc) (computationally predicted pathway/genome database)

Identifier: PWY-5344
Pathway class: Other Amino Acid Biosynthesis
Part of: L-methionine biosynthesis III; superpathway of L-methionine biosynthesis (by sulfhydrylation); superpathway of L-cysteine biosynthesis (fungi); superpathway of sulfur amino acid biosynthesis (Saccharomyces cerevisiae)
Linked pathways: L-homoserine -> L-homoserine biosynthesis
Expected taxonomic range: Fungi; Bacteria

Reaction steps:
1. L-homoserine + acetyl-CoA => O-acetyl-L-homoserine + coenzyme A (EC 2.3.1.31; HOMOSERINE-O-ACETYLTRANSFERASE-RXN)
2. O-acetyl-L-homoserine + hydrogen sulfide => H+ + L-homocysteine + acetate (EC 2.5.1.49; ACETYLHOMOSER-CYS-RXN)

Genes (3): MED134_RS07105, MED134_RS07100, MED134_RS07095
